Organism: Thermanaerosceptrum fracticalcis. Proteins placed by automatic annotation (unreviewed entries).

Member: glycine hydroxymethyltransferase (EC 2.1.2.1). Genes: glyA (BR63_12495, A0A7G6E4Q2)
  (6R)-5,10-methylene-5,6,7,8-tetrahydrofolate + glycine + H2O = (6S)-5,6,7,8-tetrahydrofolate + L-serine [RHEA:15481]
Member: methylenetetrahydrofolate reductase (NADH) (EC 1.5.1.54); methylenetetrahydrofolate reductase [NAD(P)H] (EC 1.5.1.20). Genes: metF (BR63_12825, A0A7G6E4V9)
  (6S)-5-methyl-5,6,7,8-tetrahydrofolate + NAD(+) = (6R)-5,10-methylene-5,6,7,8-tetrahydrofolate + NADH + H(+) [RHEA:19821]
Member: formate--tetrahydrofolate ligase (EC 6.3.4.3). Genes: fhs (BR63_14520, A0A7G6E5P2), fhs (BR63_17265, A0A7G6E6Z9)
  (6S)-5,6,7,8-tetrahydrofolate + formate + ATP = (6R)-10-formyltetrahydrofolate + ADP + phosphate [RHEA:20221]
Member: methylenetetrahydrofolate dehydrogenase (NADP(+)) (EC 1.5.1.5); methenyltetrahydrofolate cyclohydrolase (EC 3.5.4.9). Genes: folD (BR63_17275, A0A7G6E701)
  (6R)-5,10-methylene-5,6,7,8-tetrahydrofolate + NADP(+) = (6R)-5,10-methenyltetrahydrofolate + NADPH [RHEA:22812]
  (6R)-5,10-methenyltetrahydrofolate + H2O = (6R)-10-formyltetrahydrofolate + H(+) [RHEA:23700]
Member: methenyltetrahydrofolate cyclohydrolase (EC 3.5.4.9); methylenetetrahydrofolate dehydrogenase (NADP(+)) (EC 1.5.1.5). Genes: folD (BR63_03925, A0A7G6E0D5)
  (6R)-5,10-methenyltetrahydrofolate + H2O = (6R)-10-formyltetrahydrofolate + H(+) [RHEA:23700]
  (6R)-5,10-methylene-5,6,7,8-tetrahydrofolate + NADP(+) = (6R)-5,10-methenyltetrahydrofolate + NADPH [RHEA:22812]

Pathway: tetrahydrofolate interconversion (one-carbon metabolism) in Thermanaerosceptrum fracticalcis.
